L-arginine biosynthesis in Malurus cyaneus samueli

Class: Amino-acid biosynthesis. Proteins placed by automatic annotation (unreviewed entries).

Sub-pathway: L-arginine from L-ornithine and carbamoyl phosphate
Step 2 of 3: argininosuccinate synthase (EC 6.3.4.5). Genes: ENSMCSG00000012513.1 (A0A8C5U7Z2)
  L-citrulline + L-aspartate + ATP = 2-(N(omega)-L-arginino)succinate + AMP + diphosphate + H(+) [RHEA:10932]
